Fatty acid beta-oxidation in Thiopseudomonas alkaliphila

Class: Lipid metabolism. Proteins placed by automatic annotation (unreviewed entries).

Member: acetyl-CoA C-acyltransferase (EC 2.3.1.16). Genes: fadA (AKN88_03085, A0A0K1XCC3)
  an acyl-CoA + acetyl-CoA = a 3-oxoacyl-CoA + CoA [RHEA:21564]
Member: 3-hydroxyacyl-CoA dehydrogenase (EC 1.1.1.35). Genes: fadB (AKN88_03090, A0A0K1XCH5)
  a (3S)-3-hydroxyacyl-CoA + NAD(+) = a 3-oxoacyl-CoA + NADH + H(+) [RHEA:22432]
Other members. Genes: AKN88_01300 (A0A0K1XBK3)
